Glycerophospholipid metabolism - Legionella sp. PC997
KEGG pathway legi00564
Organism: Legionella sp. PC997 (Prokaryotes > Bacteria > other Gammaproteobacteria > Legionella)
Projected from a reference pathway through KEGG orthologs, so not all of it need apply to this organism.
Only part of this genome's gene assignments is listed here.
Class: Metabolism > Lipid metabolism

## Reactions
2-Acyl-sn-glycero-3-phosphoethanolamine => Phosphatidylethanolamine. Acyl-[acyl-carrier protein] + 2-Acyl-sn-glycero-3-phosphoethanolamine <=> Acyl-carrier protein + Phosphatidylethanolamine (R04864, EC 2.3.1.40). Catalysed by acyl-[acyl-carrier-protein]-phospholipid O-acyltransferase / long-chain-fatty-acid--[acyl-carrier-protein] ligase: HBNCFIEN_02628.
